A KEGG organism pathway
Organism: Nostoc sp. CENA543 (Prokaryotes > Bacteria > Cyanobacteriota > Nostoc)
Genes are placed on KEGG's reference pathway by orthology. The organism may not use every step.

Reactions
Chloroacetaldehyde => Chloroacetic acid. Chloroacetaldehyde + NAD+ + H2O <=> Chloroacetic acid + NADH + H+ (R05286, EC 1.2.1.3). Catalysed by aldehyde dehydrogenase (NAD+): CLI64_27670, CLI64_13470.
Chloroacetic acid => Glycolate. Chloroacetic acid + H2O <=> Glycolate + Hydrochloric acid (R05287, EC 3.8.1.2). Catalysed by 2-haloacid dehalogenase: CLI64_17015.
trans-3-Chloro-2-propene-1-ol => trans-3-Chloroallyl aldehyde. trans-3-Chloro-2-propene-1-ol + NAD+ <=> trans-3-Chloroallyl aldehyde + NADH + H+ (R05233, EC 1.1.1.1). Catalysed by S-(hydroxymethyl)glutathione dehydrogenase / alcohol dehydrogenase: CLI64_02830; alcohol dehydrogenase, propanol-preferring: CLI64_04570.
trans-3-Chloroallyl aldehyde => trans-3-Chloroacrylic acid. trans-3-Chloroallyl aldehyde + H2O <=> trans-3-Chloroacrylic acid + 2 H+ (R05237, EC 1.2.1.3). Catalysed by aldehyde dehydrogenase (NAD+): CLI64_27670, CLI64_13470.
cis-3-Chloro-2-propene-1-ol => cis-3-Chloroallyl aldehyde. cis-3-Chloro-2-propene-1-ol + NAD+ <=> cis-3-Chloroallyl aldehyde + NADH + H+ (R05234, EC 1.1.1.1). Catalysed by S-(hydroxymethyl)glutathione dehydrogenase / alcohol dehydrogenase: CLI64_02830; alcohol dehydrogenase, propanol-preferring: CLI64_04570.
cis-3-Chloroallyl aldehyde => cis-3-Chloroacrylic acid. cis-3-Chloroallyl aldehyde + H2O <=> cis-3-Chloroacrylic acid + 2 H+ (R05238, EC 1.2.1.3). Catalysed by aldehyde dehydrogenase (NAD+): CLI64_27670, CLI64_13470.
Acetylene => Ethylene. Acetylene + Reduced ferredoxin + 2 H+ + ATP + H2O <=> Ethylene + Oxidized ferredoxin + ADP + Orthophosphate (R05496, EC 1.18.6.1). Catalysed by nitrogenase molybdenum-iron protein alpha chain: nifD (CLI64_00360); nitrogenase molybdenum-iron protein beta chain: nifK (CLI64_00480).

This pathway is Chloroalkane and chloroalkene degradation - Nostoc sp. CENA543.
KEGG pathway noe00625
Class: Metabolism > Xenobiotics biodegradation and metabolism
